# Peroxisome - Actinoalloteichus fjordicus
KEGG pathway acad04146
Organism: Actinoalloteichus fjordicus (Prokaryotes > Bacteria > Actinomycetota > Actinoalloteichus)
Genes are placed on KEGG's reference pathway by orthology. The organism may not use every step.
Class: Cellular Processes > Transport and catabolism

Genes
* UA74_13520: acyl-CoA synthetase (AMP-forming)/AMP-acid ligase II [K01897; EC 6.2.1.3]
* UA74_16970: acyl-CoA synthetase (AMP-forming)/AMP-acid ligase II [K01897; EC 6.2.1.3]
* UA74_24870: AMP-forming long-chain acyl-CoA synthetase [K01897; EC 6.2.1.3]
* UA74_28125: AMP-forming long-chain acyl-CoA synthetase [K01897; EC 6.2.1.3]
* UA74_04820: Zn-finger containing NTP pyrophosphohydrolase [K03426; EC 3.6.1.22]
* UA74_10325: serine-pyruvate aminotransferase/archaeal aspartate aminotransferase [K00830; EC 2.6.1.44, 2.6.1.45, 2.6.1.51]
* UA74_27560: isocitrate dehydrogenase (NADP) [K00031; EC 1.1.1.42]
* UA74_26845: hydroxymethylglutaryl-CoA lyase [K01640; EC 4.1.3.4]
* UA74_01105: catalase [K03781; EC 1.11.1.6]
* UA74_13155: catalase [K03781; EC 1.11.1.6]
* UA74_29055: Copper/zinc superoxide dismutase (SODC) [K04565; EC 1.15.1.1]
* UA74_11365: superoxide dismutase [K04564; EC 1.15.1.1]
* UA74_20465: superoxide dismutase [K04564; EC 1.15.1.1]
